Organism: Coprinopsis marcescibilis. Proteins placed by automatic annotation (unreviewed entries).

Other members. Genes: FA15DRAFT_624047 (A0A5C3KMD1), FA15DRAFT_663518 (A0A5C3LBL2)

Pathway: protein neddylation (protein modification) in Coprinopsis marcescibilis.
